Organism: Amphritea balenae. Proteins placed by automatic annotation (unreviewed entries).

Sub-pathway: CMP-3-deoxy-D-manno-octulosonate from 3-deoxy-D-manno-octulosonate and CTP
Step 1 of 1: 3-deoxy-manno-octulosonate cytidylyltransferase (EC 2.7.7.38). Genes: kdsB (EHS89_06200, A0A3P1SX26)
  3-deoxy-alpha-D-manno-oct-2-ulosonate + CTP = CMP-3-deoxy-beta-D-manno-octulosonate + diphosphate [RHEA:23448]

Pathway: CMP-3-deoxy-D-manno-octulosonate biosynthesis (nucleotide-sugar biosynthesis) in Amphritea balenae.
